Organism: Roseateles toxinivorans. Proteins placed by automatic annotation (unreviewed entries).

Sub-pathway: L-alanine and anthranilate from L-kynurenine
Step 1 of 1: kynureninase (EC 3.7.1.3). Genes: kynU (DES47_105130, A0A4R6QI35), kynU (DES47_102327, A0A4R6QQ24)
  3-hydroxy-L-kynurenine + H2O = 3-hydroxyanthranilate + L-alanine + H(+) [RHEA:25143]
  L-kynurenine + H2O = anthranilate + L-alanine + H(+) [RHEA:16813]

Pathway: L-kynurenine degradation (amino-acid degradation) in Roseateles toxinivorans.
